A KEGG organism pathway
Organism: Microbacterium schleiferi (Prokaryotes > Bacteria > Actinomycetota > Microbacterium)
The steps and any description are KEGG's general ones. This genome's genes are matched to them by orthology.

## Reactions
- OPC8-CoA => trans-2-Enoyl-OPC8-CoA. OPC8-CoA + FAD <=> trans-2-Enoyl-OPC8-CoA + FADH2 (R07888, EC 1.3.3.6). Catalysed by acyl-CoA oxidase: IT882_00810.
- 3-Oxo-OPC8-CoA => OPC6-CoA. OPC6-CoA + Acetyl-CoA <=> CoA + 3-Oxo-OPC8-CoA (R07891, EC 2.3.1.16). Catalysed by acetyl-CoA acyltransferase: IT882_07820, IT882_14420.
- OPC6-CoA => trans-2-Enoyl-OPC6-CoA. OPC6-CoA + FAD <=> trans-2-Enoyl-OPC6-CoA + FADH2 (R07892, EC 1.3.3.6). Catalysed by acyl-CoA oxidase: IT882_00810.
- 3-Oxo-OPC6-CoA => OPC4-CoA. OPC4-CoA + Acetyl-CoA <=> CoA + 3-Oxo-OPC6-CoA (R07895, EC 2.3.1.16). Catalysed by acetyl-CoA acyltransferase: IT882_07820, IT882_14420.
- OPC4-CoA => trans-2-Enoyl-OPC4-CoA. OPC4-CoA + FAD <=> trans-2-Enoyl-OPC4-CoA + FADH2 (R07896, EC 1.3.3.6). Catalysed by acyl-CoA oxidase: IT882_00810.
- 3-Oxo-OPC4-CoA => (+)-7-Isojasmonic acid CoA. (+)-7-Isojasmonic acid CoA + Acetyl-CoA <=> CoA + 3-Oxo-OPC4-CoA (R07899, EC 2.3.1.16). Catalysed by acetyl-CoA acyltransferase: IT882_07820, IT882_14420.

Name of this pathway: alpha-Linolenic acid metabolism - Microbacterium schleiferi
KEGG pathway msf00592
Class: Metabolism > Lipid metabolism
